Organism: Tarenaya hassleriana
Source: MapMan bin assignment (PLAZA 5.0)

Genes assigned to this bin (1):
- THA.LOC104819623

MapMan bin: Chromatin organisation > DNA methylation > RNA-directed DNA methylation (RdDM) pathway > DNA methylation accessory complex (DDR) > component DRD1
Identifier: 12.5.1.14.1
Parent bin: Chromatin organisation > DNA methylation > RNA-directed DNA methylation (RdDM) pathway > DNA methylation accessory complex (DDR)
